MapMan bin: RNA processing > organelle machinery > RNA modification > C-to-U RNA editing > PPR-type RNA editing factor activities > RNA editing factor (CREF3)
Species: Lupinus albus
Database: MapMan bin assignment (PLAZA 5.0)
Identifier: 16.11.3.3.4.33
Parent bin: RNA processing > organelle machinery > RNA modification > C-to-U RNA editing > PPR-type RNA editing factor activities

Genes assigned to this bin (1):
- Lalb_Chr24g0393951
